# 941368 targets

Organism: Arabidopsis lyrata
Source: PlantRegMap
Method: promoter scan with the factor's binding motif, no further support

Genes with the motif in their promoter (1885):
311313, 311362, 311459, 311471, 311482, 311624, 311738, 311843, 312054, 312599, 312882, 313049, 313572, 313993, 314052, 314163, 314380, 314605, 314745, 314877, 314878, 315086, 315925, 315984, 316612,
317013, 317222, 317277, 317466, 317726, 317739, 317800, 318024, 318595, 318671, 318717, 318745, 319144, 319176, 319449, 319567, 319672, 319811, 320487, 320761, 320838, 321151, 321237, 321332, 321778,
321945, 322057, 322232, 322499, 322576, 322676, 322709, 322854, 323005, 323077, 323079, 323091, 323349, 323529, 323593, 323669, 323685, 323710, 323833, 324032, 324508, 324510, 324617, 325054, 325146,
325255, 325405, 325494, 325654, 326200, 326521, 326979, 327396, 327414, 328030, 328304, 328336, 328389, 328525, 328551, 328661, 329048, 329065, 329122, 329472, 330001, 330218, 330253, 330455, 330612,
330877, 330904, 330931, 331131, 331183, 331242, 331322, 331373, 331439, 331457, 331550, 331685, 332465, 332565, 332577, 332808, 333053, 333172, 333309, 333388, 333392, 333419, 333426, 333465, 333980,
334257, 334309, 334363, 334421, 334850, 334901, 335233, 335341, 335524, 335550, 336206, 336490, 336806, 336810, 336820, 336994, 337067, 337098, 337343, 337498, 337666, 337885, 337999, 338073, 338295,
338633, 338701, 338769, 338905, 339039, 339044, 339237, 339433, 339633, 339747, 339748, 340294, 340552, 340813, 341076, 341755, 341765, 341841, 341959, 341965, 342328, 342398, 342623, 342698, 342703,
342715, 342718, 342719, 342720, 342721, 342768, 342829, 342844, 343052, 343169, 343209, 343256, 343407, 343571, 343774, 343837, 343887, 344061, 344110, 344113, 344210, 344590, 344955, 345035, 345677,
345735, 346015, 346595, 346725, 346926, 346988, 346994, 347008, 347077, 347431, 347510, 347512, 347584, 348075, 348107, 348673, 348800, 349113, 349389, 349401, 349470, 349471, 349548, 349578, 349579,
349589, 349596, 349774, 350135, 350146, 350338, 350625, 350903, 350938, 351167, 351375, 351449, 351855, 351869, 351886, 352320, 352456, 352457, 353527, 353562, 354710, 354767, 354800, 355259, 355343,
355774, 355832, 356397, 356527, 357056, 357916, 358227, 358290, 358300, 358506, 358717, 358729, 359114, 359234, 359263, 359313, 359469, 359470, 359594, 359596, 359609, 359646, 359733, 359756, 470049,
470251, 470259, 470307, 470357, 470379, 470476, 470535, 470600, 470621, 470691, 470704, 470724, 470736, 470745, 470760, 470774, 470882, 470916, 471047, 471053, 471106, 471107, 471265, 471300, 471301,
471306, 471348, 471368, 471475, 471608, 471685, 471687, 471721, 471818, 471861, 471920, 471968, 471984, 472130, 472173, 472220, 472249, 472346, 472420, 472434, 472513, 472549, 472567, 472576, 472628,
472633, 472635, 472658, 472690, 472771, 472786, 472800, 472808, 472892, 472914, 472990, 473063, 473118, 473181, 473259, 473474, 473486, 473615, 473645, 473691, 473785, 473850, 473866, 473867, 473883,
473916, 473996, 474065, 474123, 474136, 474153, 474162, 474193, 474241, 474268, 474402, 474420, 474427, 474533, 474562, 474585, 474690, 474725, 474774, 474797, 474829, 474857, 475075, 475086, 475136,
475149, 475208, 475211, 475260, 475327, 475432, 475455, 475503, 475737, 475759, 475772, 475782, 475803, 475823, 475826, 475942, 476004, 476134, 476148, 476163, 476195, 476279, 476439, 476510, 476511,
476546, 476572, 476609, 476613, 476633, 476729, 476794, 476796, 476797, 476875, 476884, 476958, 476976, 477201, 477299, 477318, 477332, 477335, 477351, 477352, 477353, 477400, 477426, 477864, 477875,
477936, 477952, 478055, 478089, 478100, 478149, 478161, 478197, 478259, 478281, 478311, 478449, 478464, 478465, 478476, 478610, 478737, 478757, 478773, 478776, 478815, 478869, 478948, 478970, 479003,
479138, 479193, 479215, 479281, 479291, 479362, 479372, 479457, 479524, 479641, 479691, 479732, 479778, 479795, 479810, 479811, 479938, 479958, 479998, 480001, 480018, 480077, 480108, 480239, 480325,
480348, 480432, 480541, 480572, 480606, 480634, 480636, 480637, 480711, 480739, 480837, 480954, 480956, 481062, 481070, 481194, 481204, 481209, 481262, 481407, 481427, 481450, 481452, 481495, 481547,
481556, 481579, 481634, 481659, 481721, 481805, 481861, 481903, 481927, 481945, 481963, 481988, 481999, 482004, 482042, 482164, 482175, 482244, 482278, 482304, 482364, 482492, 482498, 482514, 482550,
482585, 482603, 482633, 482783, 482947, 482966, 482996, 483058, 483117, 483156, 483371, 483429, 483486, 483513, 483517, 483518, 483567, 483597, 483623, 483863, 483934, 484026, 484098, 484112, 484149,
484186, 484328, 484422, 484442, 484647, 484754, 484805, 484877, 484955, 484959, 485009, 485061, 485066, 485118, 485125, 485127, 485145, 485157, 485206, 485221, 485260, 485304, 485314, 485352, 485377,
485385, 485452, 485453, 485482, 485509, 485514, 485609, 485820, 485968, 486019, 486026, 486112, 486159, 486171, 486213, 486264, 486427, 486463, 486469, 486522, 486559, 486580, 486581, 486728, 486769,
486774, 486783, 486784, 486794, 486830, 486840, 486853, 486864, 486894, 486909, 486933, 486958, 486999, 487074, 487116, 487167, 487274, 487347, 487444, 487534, 487621, 487656, 487670, 487674, 487680,
487805, 487887, 487980, 488028, 488117, 488135, 488242, 488375, 488404, 488480, 488489, 488501, 488557, 488605, 488606, 488635, 488668, 488687, 488728, 488797, 488819, 488963, 489028, 489144, 489304,
489353, 489418, 489488, 489654, 489655, 489715, 489822, 489947, 490058, 490065, 490073, 490075, 490115, 490205, 490219, 490289, 490313, 490351, 490353, 490697, 490711, 490730, 490739, 490783, 490793,
490794, 490803, 490852, 490970, 491020, 491082, 491124, 491167, 491441, 491757, 491767, 491790, 491792, 491985, 492019, 492040, 492070, 492181, 492232, 492240, 492252, 492350, 492352, 492473, 492503,
492520, 492611, 492614, 492664, 492752, 492863, 492869, 492877, 492909, 493119, 493126, 493174, 493178, 493257, 493293, 493294, 493316, 493326, 493354, 493357, 493381, 493412, 493415, 493438, 493473,
493491, 493506, 493905, 493934, 493935, 493967, 493991, 494165, 494196, 494259, 494277, 494322, 494358, 494386, 494406, 494418, 494438, 494475, 494525, 494572, 494579, 494587, 494591, 494659, 494667,
494689, 494697, 494821, 494823, 494924, 494932, 494982, 495052, 495067, 495114, 495120, 495150, 495165, 495209, 495210, 495214, 495215, 495306, 495317, 495499, 495669, 495760, 495764, 495766, 495829,
495834, 495853, 495968, 495988, 496148, 496175, 496246, 496263, 496290, 496305, 496412, 496414, 496427, 496441, 496448, 496620, 496643, 496651, 496682, 496683, 496782, 496783, 496819, 496820, 496850,
497022, 497154, 497210, 497246, 497275, 497341, 497429, 497488, 887372, 887404, 887411, 887412, 887536, 887537, 887545, 887593, 887597, 887640, 887679, 887721, 887724, 887793, 887883, 887901, 887923,
887947, 887948, 887959, 887971, 888512, 888708, 888770, 888825, 888976, 889070, 889435, 889656, 889700, 889727, 889838, 889956, 890236, 890263, 890303, 890387, 890398, 890445, 890460, 890697, 890869,
891016, 891028, 891029, 891076, 891098, 891114, 891181, 891237, 891276, 891312, 891336, 891370, 891461, 891504, 891892, 892166, 892198, 892225, 892283, 892294, 892425, 892431, 893082, 893609, 893714,
893746, 893752, 893755, 893830, 894148, 894292, 894335, 894393, 894491, 894641, 894757, 894833, 894929, 894935, 894936, 895016, 895170, 895293, 895318, 895363, 895419, 895453, 895473, 895486, 895535,
895651, 895736, 895898, 895909, 895999, 896256, 896276, 896306, 896310, 896454, 896474, 896524, 896547, 896571, 896724, 896735, 896757, 896873, 896879, 896890, 896918, 896941, 896994, 897023, 897044,
897115, 897167, 897252, 897265, 897338, 897351, 897419, 897463, 897487, 897488, 897524, 897624, 897634, 897637, 897833, 897889, 898355, 898933, 899003, 899140, 899203, 899295, 899355, 899502, 899542,
899656, 899663, 899689, 899744, 899940, 900002, 900027, 900118, 900138, 900246, 900335, 900456, 900473, 900541, 900542, 901082, 901208, 901220, 901385, 901551, 901651, 901854, 901967, 901971, 902103,
902240, 902574, 902591, 902651, 902762, 902782, 902937, 903064, 903355, 903709, 903959, 903963, 904095, 904144, 904204, 904489, 904550, 904694, 905006, 905056, 905096, 905122, 905222, 905531, 905565,
905580, 905663, 905722, 905724, 905733, 905920, 905989, 906015, 906101, 906155, 906179, 906233, 906268, 906279, 906345, 906361, 906481, 906696, 906699, 906792, 906917, 906919, 907102, 907155, 907172,
907180, 907221, 907276, 907594, 907627, 907637, 907670, 907710, 907764, 907771, 907781, 907820, 907951, 908051, 908097, 908129, 908213, 908380, 908424, 908566, 908624, 908810, 909112, 909249, 909351,
909435, 909468, 909840, 910096, 910099, 910280, 910512, 910662, 910676, 910883, 910885, 910892, 910982, 910991, 911120, 911461, 911526, 911743, 911832, 911864, 912019, 912235, 912297, 912348, 912370,
912447, 912501, 912506, 912582, 912699, 912743, 912827, 912837, 912905, 912906, 912989, 913003, 913071, 913131, 913205, 913384, 913401, 913404, 913407, 913410, 913460, 913483, 913492, 913509, 913598,
913604, 913624, 913634, 913773, 913849, 913909, 913932, 913997, 914056, 914109, 914183, 914187, 914269, 914735, 914837, 914878, 914882, 914930, 915038, 915082, 915087, 915117, 915119, 915154, 915188,
915202, 915326, 915342, 915411, 915598, 915611, 915612, 915685, 915734, 915743, 915745, 915793, 915897, 915946, 915958, 915959, 916008, 916095, 916127, 916163, 916250, 916294, 916353, 916489, 916613,
916639, 916858, 916896, 916914, 917063, 917111, 917136, 917410, 917508, 917565, 917651, 917668, 917744, 917747, 918311, 918430, 918532, 918672, 918729, 918788, 918819, 918918, 918927, 919050, 919108,
919112, 919141, 919223, 919270, 919287, 919343, 919381, 919385, 919466, 919615, 919623, 919738, 919762, 919859, 920029, 920074, 920108, 920210, 920218, 920224, 920276, 920352, 920365, 920393, 920395,
920406, 920450, 920458, 920474, 920490, 920522, 920564, 920567, 920711, 920737, 920747, 920833, 921003, 921070, 921094, 921121, 921207, 921263, 921272, 921284, 921353, 921354, 921362, 921363, 921398,
921495, 921530, 921545, 921657, 921674, 921679, 921747, 921752, 921760, 921800, 921847, 921905, 922081, 922101, 922116, 922126, 922161, 922237, 922256, 922275, 922295, 922318, 922345, 922355, 922369,
922379, 922420, 922444, 922568, 922640, 922661, 922723, 922754, 922864, 922876, 922921, 922942, 922958, 922976, 923008, 923075, 923079, 923090, 923147, 923253, 923317, 923365, 923366, 923386, 923403,
923506, 923533, 923563, 923596, 923635, 923661, 923672, 923752, 923758, 923779, 923825, 923861, 923876, 923881, 923946, 924017, 924047, 924071, 924077, 924078, 924153, 924174, 924272, 924442, 924530,
924531, 924660, 924663, 924708, 924824, 924847, 925007, 925145, 925192, 925197, 925256, 925269, 925320, 925328, 925338, 925383, 925429, 925597, 925745, 925833, 925882, 925884, 925932, 925980, 926011,
926121, 926155, 926183, 926261, 926322, 926369, 926455, 926612, 926656, 926663, 926827, 926936, 926940, 926962, 927009, 927017, 927036, 927082, 927146, 927211, 927491, 927512, 927520, 927706, 927779,
927953, 928230, 928256, 928275, 928358, 928366, 928432, 928586, 928623, 928630, 928800, 928875, 928972, 929045, 929066, 929099, 929111, 929169, 929216, 929222, 929230, 929287, 929301, 929328, 929350,
929408, 929409, 929488, 929506, 929564, 929638, 929675, 929682, 929724, 929770, 929771, 929810, 929883, 929884, 929929, 929930, 929976, 929977, 930011, 930035, 930040, 930204, 930296, 930310, 930329,
930346, 930355, 930477, 930482, 930504, 930517, 930544, 930629, 930639, 930677, 930742, 930743, 930764, 930767, 930789, 930790, 930794, 930834, 930960, 930961, 930964, 931006, 931023, 931039, 931052,
931218, 931239, 931262, 931308, 931351, 931362, 931400, 931581, 931582, 931606, 931631, 931690, 931756, 931891, 931925, 931939, 932028, 932046, 932059, 932232, 932329, 932377, 932406, 932464, 932516,
932524, 932568, 932608, 932651, 932701, 932706, 932711, 932740, 932747, 932803, 932856, 932896, 932901, 932927, 932931, 932939, 932966, 933002, 933004, 933030, 933034, 933035, 933071, 933171, 933338,
933503, 933612, 933615, 933639, 933640, 933646, 933654, 933725, 933734, 933791, 933838, 933893, 933901, 933914, 933932, 934018, 934061, 934180, 934209, 934312, 934316, 934346, 934357, 934422, 934676,
934699, 934736, 934772, 934878, 934902, 934932, 935057, 935139, 935150, 935153, 935315, 935359, 935404, 935495, 935572, 935582, 935657, 935696, 935743, 935759, 935763, 935858, 935864, 935867, 935868,
935920, 935970, 935977, 936004, 936255, 936256, 936287, 936294, 936381, 936456, 936480, 936481, 936491, 936544, 936593, 936663, 936698, 936731, 936788, 936794, 936798, 936805, 936852, 936864, 936874,
936922, 936961, 937015, 937123, 937299, 937479, 937568, 937577, 937683, 937723, 937750, 937778, 937789, 937809, 937966, 938022, 938044, 938116, 938119, 938156, 938202, 938226, 938261, 938271, 938411,
938432, 938486, 938498, 938506, 938705, 938727, 938731, 938922, 939035, 939042, 939073, 939090, 939103, 939120, 939178, 939262, 939264, 939270, 939290, 939327, 939358, 939468, 939499, 939520, 939543,
939586, 939605, 939629, 939636, 939679, 939849, 939856, 939890, 939900, 939970, 940065, 940076, 940090, 940175, 940271, 940275, 940337, 940484, 940511, 940570, 940574, 940606, 940877, 940920, 941071,
941077, 941166, 941195, 941238, 941313, 941320, 941326, 941329, 941471, 941473, 941479, 941550, 941553, 941792, 941802, 941921, 941972, 942071, 942103, 942130, 942134, 942249, 942279, 942371, 942407,
942413, 942451, 942479, 942567, 942596, 942629, 942631, 942694, 942704, 942741, 942768, 942769, 942841, 942873, 942904, 942945, 943163, 943255, 943283, 943349, 943539, 943625, 943626, 943636, 943656,
943680, 943767, 943769, 943829, 943830, 943936, 943990, 943991, 943996, 944022, 944054, 944084, 944105, 944125, 944135, 944141, 944253, 944275, 944295, 944366, 944393, 944439, 944508, 944519, 944521,
944559, 944600, 944690, 944715, 944727, 944742, 944744, 944766, 944802, 944964, 945030, 945056, 945082, 945114, 945138, 945158, 945188, 945275, 945599, 945657, 945679, 945696, 945842, 945850, 945854,
946100, 946141, 946200, 946203, 946220, 946300, 946420, 946451, 946470, 946577, 946602, 946608, 946655, 946686, 946710, 946896, 946903, 946907, 946921, 946957, 946959, 946963, 946986, 947009, 947025,
947053, 947060, 947076, 947098, 947121, 947150, 947151, 947195, 947222, 947291, 947481, 947484, 947532, 947553, 947562, 947595, 947636, 947711, 947722, 947748, 947764, 947846, 947847, 947861, 948014,
948071, 948195, 948206, 948213, 948265, 948291, 948388, 948398, 948445, 948446, 948499, 948509, 948527, 948566, 948568, 948603, 948643, 948666, 948820, 948824, 948844, 948877, 948933, 949010, 949037,
949061, 949096, 949141, 949167, 949173, 949334, 949403, 949517, 949535, 949560, 949566, 949638, 949648, 949655, 949661, 949712, 949753, 949917, 949921, 949999, 950009, 950101, 950202, 950217, 950230,
950280, 950324, 950348, 950372, 950384, 950541, 950559, 950744, 950830, 950858, 950859, 950989, 950998, 951102, 951157, 951224, 951409, 951532, 951548, 951681, 951712, 951726, 951745, 951826, 951828,
951916, 951925, 951993, 952009, 952012, 952061, 952076, 952082, 952086, 952093, 952131, 952149, 952180, 952190, 952205, 952293, 952298, 952301, 952326, 952352, 952385, 952388, 952414, 952442, 952502,
952507, 952513, 952549, 952585, 952590, 952606, 952620, 952629, 952630, 952635
